Organism: Eucalyptus grandis
Source: MapMan bin assignment (MapMan 3, Phytozome 201)

Genes assigned to this bin (1):
- EUGRSUZ_A01256

MapMan bin: protein > synthesis > ribosomal protein > prokaryotic > chloroplast > 50S subunit > L16
Identifier: 29.2.1.1.1.2.16
Parent bin: protein > synthesis > ribosomal protein > prokaryotic > chloroplast > 50S subunit
